Carbohydrate-active enzymes of one genome, by CAZy family (locus or protein name [GenBank protein]).
Glycoside Hydrolases (GH) in 14 proteins; GlycosylTransferases (GT) in 24 proteins; Carbohydrate Esterases (CE) in 2 proteins

GH3 (1): Zmob_0158 [AEH62011.1]
GH8 (1): Zmob_0234 [AEH62086.1]
GH18+CE4+GT2 (1): Zmob_1170 [AEH63000.1]
GH23 (3): Zmob_0567 [AEH62412.1]; Zmob_0144 [AEH61997.1]; Zmob_1645 [AEH63459.1]
GH32 (1): Zmob_0361 [AEH62209.1]
GH35 (1): Zmob_0399 [AEH62246.1]
GH68 (2): β-fructofuranosidase / invertase B (SacC,InvB,SucE3) [AAA61488.1]; levansucrase (LevU;Zm-Lev;Zmob_0914) [AAA27695.1]
GH102 (1): Zmob_1504 [AEH63322.1]
GH103 (1): Zmob_0233 [AEH62085.1]
GH108 (1): Zmob_0370 [AEH62218.1]
GH186 (1): Zmob_0398 [AEH62245.1]
GT2 (7): Zmob_0358 [AEH62206.1]; Zmob_0397 [AEH62244.1]; Zmob_0429 [AEH62276.1]; Zmob_0718 [AEH62560.1]; Zmob_0237 [AEH62089.1]; Zmob_1029 [AEH62863.1]; Zmob_0543 [AEH62388.1]
GT4 (6): Zmob_0395 [AEH62242.1]; Zmob_1235 [AEH63061.1]; Zmob_1405 [AEH63225.1]; Zmob_0540 [AEH62386.1]; Zmob_0104 [AEH61957.1]; Zmob_0859 [AEH62696.1]
GT21 (1): Zmob_0334 [AEH62184.1]
GT28 (1): Zmob_0463 [AEH62309.1]
GT32 (1): Zmob_1091 [AEH62925.1]
GT51 (3): Zmob_0642 [AEH62484.1]; Zmob_0346 [AEH62196.1]; Zmob_1025 [AEH62859.1]
GT107 (1): Zmob_0860 [AEH62697.1]
GT111 (1): Zmob_0544 [AEH62389.1]
GT119 (2): Zmob_0901 [AEH62738.1]; Zmob_0464 [AEH62310.1]
CE9 (1): Zmob_0344 [AEH62194.1]

The entry described above is Zymomonas mobilis subsp. mobilis ATCC 10988.